Organism: Emergomyces pasteurianus Ep9510. Proteins placed by automatic annotation (unreviewed entries).

Other members. Genes: AJ78_04252 (A0A1J9PGD7), AJ78_03030 (A0A1J9PK28), AJ78_03748 (A0A1J9Q758), AJ78_02048 (A0A1J9QPS5)

Pathway: L-arabinan degradation (glycan metabolism) in Emergomyces pasteurianus Ep9510.
